Protein translocation > mitochondrion > outer mitochondrion membrane TOM translocation system > component Tom22
Miscanthus sinensis, MapMan bin assignment (PLAZA 5.0)

Identifier: 23.2.1.4
Parent bin: Protein translocation > mitochondrion > outer mitochondrion membrane TOM translocation system

Genes assigned to this bin (5):
Misin07G278100 Misin07G555500 Misin09G089100 Misin13G141200 MisinT030100
